MapMan bin: Solute transport > carrier-mediated transport > MFS superfamily > anion transporter (Fabaceae-N70)
Species: Pisum sativum
Database: MapMan bin assignment (PLAZA 5.0)
Identifier: 24.2.2.16
Parent bin: Solute transport > carrier-mediated transport > MFS superfamily

Genes assigned to this bin (17):
- Psat0s3336g0080
- Psat2g143880
- Psat2g153920
- Psat3g041520
- Psat3g094520
- Psat3g124080
- Psat3g170600
- Psat4g109840
- Psat5g152160
- Psat5g152320
- Psat5g294240
- Psat5g303800
- Psat6g095200
- Psat6g229880
- Psat6g229920
- Psat6g230080
- Psat7g172920
